Chorismate biosynthesis in Megalodesulfovibrio gigas DSM 1382 = ATCC 19364

Class: Metabolic intermediate biosynthesis. Proteins placed by automatic annotation (unreviewed entries).

Sub-pathway: chorismate from D-erythrose 4-phosphate and phosphoenolpyruvate
Step 2 of 7: 3-dehydroquinate synthase (EC 4.2.3.4). Genes: aroB (DGI_3017, T2GEZ1)
  7-phospho-2-dehydro-3-deoxy-D-arabino-heptonate = 3-dehydroquinate + phosphate [RHEA:21968]
Step 3 of 7: 3-dehydroquinate dehydratase (EC 4.2.1.10). Genes: aroQ (DGI_0052, T2G6T1)
  3-dehydroquinate = 3-dehydroshikimate + H2O [RHEA:21096]
Step 4 of 7: shikimate dehydrogenase (NADP(+)) (EC 1.1.1.25). Genes: aroE (DGI_0873, T2G9G7)
  shikimate + NADP(+) = 3-dehydroshikimate + NADPH + H(+) [RHEA:17737]
Step 5 of 7: shikimate kinase (EC 2.7.1.71). Genes: aroL (DGI_2169, T2GC99), aroK (DGI_3286, T2GFL6)
  shikimate + ATP = 3-phosphoshikimate + ADP + H(+) [RHEA:13121]
Step 6 of 7: 3-phosphoshikimate 1-carboxyvinyltransferase (EC 2.5.1.19). Genes: aroA (DGI_0595, T2G891)
  3-phosphoshikimate + phosphoenolpyruvate = 5-O-(1-carboxyvinyl)-3-phosphoshikimate + phosphate [RHEA:21256]
Step 7 of 7: chorismate synthase (EC 4.2.3.5). Genes: aroC (DGI_2168, T2GDD0)
  5-O-(1-carboxyvinyl)-3-phosphoshikimate = chorismate + phosphate [RHEA:21020]
